Thiamine metabolism in Pyrococcus yayanosii CH1
Subsystem of KBase model GCF_000215995.1, a genome-scale metabolic model of Pyrococcus yayanosii CH1. It holds 5 reactions and 3 genes.
The model file names no subsystems; reactions are grouped by the subsystem or pathway that their identifiers have in BiGG, VMH, KEGG or MetaCyc, so a group may be only a fragment of its pathway.

reaction | equation | compartment | EC | gene rule | PMID
ATP:4-amino-5-hydroxymethyl-2-methylpyrimidine 5-phosphotransferase | ATP + Toxopyrimidine <=> ADP + H+ + 4-Amino-5-phosphomethyl-2-methylpyrimidine | cytosol | 2.7.1.49 | PYCH_RS02210 | -
ATP:4-amino-2-methyl-5-phosphomethylpyrimidine phosphotransferase | ATP + H+ + 4-Amino-5-phosphomethyl-2-methylpyrimidine <=> ADP + 4-Amino-2-methyl-5-diphosphomethylpyrimidine | cytosol | 2.7.4.7 | PYCH_RS02210 | -
2-methyl-4-amino-5-hydroxymethylpyrimidine-diphosphate:4-methyl-5-(2-phosphoethyl)-thiazole 2-methyl-4-aminopyridine-5-methenyltransferase | 4-Methyl-5--2-phosphoethyl-thiazole + 4-Amino-2-methyl-5-diphosphomethylpyrimidine <=> PPi + Thiamine phosphate | cytosol | 2.5.1.3 | PYCH_RS02210 and PYCH_RS03670 | -
ATP:thiamin-phosphate phosphotransferase | ATP + H+ + Thiamine phosphate <=> ADP + TPP | cytosol | 2.7.4.16 | PYCH_RS00385 | -
1-Deoxy-D-xylulose-5-phosphate pyruvate-lyase (carboxylating) | Pyruvate + H+ + Glyceraldehyde3-phosphate => CO2 + 1-deoxy-D-xylulose5-phosphate | cytosol | 2.2.1.7 | - | -

Genes: PYCH_RS02210, PYCH_RS03670, PYCH_RS00385